Photosynthesis > photophosphorylation > chlororespiration > NADH dehydrogenase-like (NDH) complex > subcomplex B
Dioscorea dumetorum, MapMan bin assignment (PLAZA 5.0)

Identifier: 1.1.8.1.3
Parent bin: Photosynthesis > photophosphorylation > chlororespiration > NADH dehydrogenase-like (NDH) complex
Child terms with annotated genes: Photosynthesis > photophosphorylation > chlororespiration > NADH dehydrogenase-like (NDH) complex > subcomplex B > component PnsB1/NDF1 (2); Photosynthesis > photophosphorylation > chlororespiration > NADH dehydrogenase-like (NDH) complex > subcomplex B > component PnsB2/NDF2 (1); Photosynthesis > photophosphorylation > chlororespiration > NADH dehydrogenase-like (NDH) complex > subcomplex B > component PnsB3/NDF4 (1); Photosynthesis > photophosphorylation > chlororespiration > NADH dehydrogenase-like (NDH) complex > subcomplex B > component PnsB4/NDF6 (2); Photosynthesis > photophosphorylation > chlororespiration > NADH dehydrogenase-like (NDH) complex > subcomplex B > component PnsB5/NDH18 (1)

Photosynthesis > photophosphorylation > chlororespiration > NADH dehydrogenase-like (NDH) complex > subcomplex B > component PnsB1/NDF1 (2):
- DDU430G0021
- DDU430G0170

Photosynthesis > photophosphorylation > chlororespiration > NADH dehydrogenase-like (NDH) complex > subcomplex B > component PnsB2/NDF2 (1):
- DDU274G0645

Photosynthesis > photophosphorylation > chlororespiration > NADH dehydrogenase-like (NDH) complex > subcomplex B > component PnsB3/NDF4 (1):
DDU643G0019

Photosynthesis > photophosphorylation > chlororespiration > NADH dehydrogenase-like (NDH) complex > subcomplex B > component PnsB4/NDF6 (2):
- DDU049G0386
- DDU051G0001

Photosynthesis > photophosphorylation > chlororespiration > NADH dehydrogenase-like (NDH) complex > subcomplex B > component PnsB5/NDH18 (1):
DDU274G0531
